MapMan bin: Amino acid metabolism > biosynthesis > glutamate family > glutamate-derived amino acids > proline > main pathway > pyrroline-5-carboxylate synthetase
Species: Avicennia marina
Database: MapMan bin assignment (PLAZA 5.0)
Identifier: 4.1.1.1.4.1.1
Parent bin: Amino acid metabolism > biosynthesis > glutamate family > glutamate-derived amino acids > proline > main pathway

Genes assigned to this bin (2):
- MSTRG.262
- MSTRG.8285
